CDP-diacylglycerol biosynthesis in Williamsoniiplasma luminosum

Class: Phospholipid metabolism. Proteins placed by automatic annotation (unreviewed entries).

Sub-pathway: CDP-diacylglycerol from sn-glycerol 3-phosphate
Step 3 of 3: phosphatidate cytidylyltransferase (EC 2.7.7.41). Genes: cdsA (ELUMI_v1c04480, A0A2K8NTK5)
  a 1,2-diacyl-sn-glycero-3-phosphate + CTP + H(+) = a CDP-1,2-diacyl-sn-glycerol + diphosphate [RHEA:16229]
